Tryptophan metabolism in Rhinopithecus bieti
Subsystem of 61621 (GEMsforTrophicLevels), a genome-scale metabolic model of Rhinopithecus bieti. It holds 19 reactions and 24 genes.

reaction | equation | compartment | EC | gene rule | PMID
HMR_3164 | crotonyl-CoA + H2O -> (S)-3-hydroxybutyryl-CoA | mitochondria | 4.2.1.17 | HADHA and EHHADH and ECHS1 | 1735445, 8012501, 8188243, 13295248
HMR_3166 | (S)-3-hydroxybutyryl-CoA + NAD+ -> acetoacetyl-CoA + H+ + NADH | mitochondria | 1.1.1.35, 1.1.1.211 | HADH and HSD17B10 and HADHA | 10231530, 10329704, 1651711, 1735445, 6773478, 7150615, 8188243, 8687463, 9553139
HMR_3885 | acetoacetyl-CoA + CoA <-> 2 acetyl-CoA | mitochondria | 2.3.1.9 | ACAT1 | 10064897, 10806397, 1121274, 11330060, 15733928, 1679347, 16927236, 17236799, 1735445, 1979337, 3194209, 6131897, 6378901, 7911016, 8241273, 3709573
HMR_4250 | 2-amino-3-carboxymuconate semialdehyde -> H+ + H2O + quinolinate | cytosol | - | - | -
HMR_8091 | 3-hydroxy-L-kynurenine + H+ -> 3-hydroxykynurenamine + CO2 | cytosol | 4.1.1.28 | DDC | -
HMR_8092 | 3-hydroxykynurenamine + O2 -> 4,8-dihydroxyquinoline + H+ + H2O2 + NH3 | cytosol | 1.4.3.4 | ENSRBIG00000038848 | -
HMR_8563 | H2O + indole-3-acetaldehyde + NAD+ -> 2 H+ + indoleacetate + NADH | mitochondria | 1.2.1.4, 1.2.1.5 | ALDH1B1 or ALDH2 or ALDH7A1 or ENSRBIG00000039590 | -
HMR_8564 | AKG + kynurenine -> 4-(2-aminophenyl)-2,4-dioxobutanoate + glutamate | cytosol | 2.6.1.7 | KYAT1 or KYAT3 or AADAT | -
HMR_8565 | 4-(2-aminophenyl)-2,4-dioxobutanoate -> 4-hydroxy-2-quinolinecarboxylic acid + H2O | cytosol | - | - | -
HMR_8566 | H+ + melatonin + NADPH + O2 -> 6-hydroxymelatonin + H2O + NADP+ | cytosol | 1.14.14.1 | CYP1B1 or CYP1A2 or CYP1A1 | -
RE2426 | H2O + melatonin <-> 6-hydroxymelatonin + 2 H+ | cytosol | 3.4.21.59 | - | 12044950
Kynurenine-Oxoglutarate Transaminase | AKG + kynurenine <-> glutamate + H2O + 4-hydroxy-2-quinolinecarboxylic acid | mitochondria | 2.6.1.7 | KYAT3 or AADAT | 10756023
Kynurenine-Oxoglutarate Transaminase | AKG + 3-hydroxy-L-kynurenine <-> glutamate + H2O + xanthurenate | mitochondria | 2.6.1.7 | AADAT | 10559215, 8908429
Alcohol Dehydrogenase | NADP+ + 5-hydroxytryptophol <-> H+ + NADPH + 5-hydroxyindoleacetaldehyde | mitochondria | 1.1.1.1 | ADHFE1 | 10336614
5-Hydroxyindoleacetaldehyde:NAD+ Oxidoreductase, Mitochondrial | H2O + NAD+ + 5-hydroxyindoleacetaldehyde -> 2 H+ + NADH + 5-hydroxyindoleacetate | mitochondria | 1.5.1.12 | ALDH1B1 or ALDH4A1 or ALDH2 | 11306106
RE2439 | 4 H+ + 3 melatonin + 4 O2- -> 3 formyl-N-acetyl-5-methoxykynurenamine + 2 H2O | cytosol | 2.5.1.18 | - | 12044950
Glutathione Transferase | GSH + 3-hydroxykynurenine-O-beta-D-glucoside <-> H2O + glutathionyl-3-hydroxykynurenine glucoside | mitochondria | 2.5.1.18 | LOC108523776 or GSTK1 or ENSRBIG00000037556 or GSTZ1 | 10409626
RE2601C | H2O + melatonin <-> H+ + melatonin radical | cytosol | 3.4.15.1 | - | 12044950
RE2746C | melatonin radical -> cyclic-3-hydroxymelatonin + H+ | cytosol | - | - | 12044950

Genes: HADHA, EHHADH, ECHS1, HADH, HSD17B10, ACAT1, DDC, ENSRBIG00000038848, ALDH1B1, ALDH2, ALDH7A1, ENSRBIG00000039590, KYAT1, KYAT3, AADAT, CYP1B1, CYP1A2, CYP1A1, ALDH4A1, ADHFE1, LOC108523776, GSTK1, ENSRBIG00000037556, GSTZ1